One subsystem of EMBL GEMs Janibacter corallicola NBRC 107790, a genome-scale metabolic model of Janibacter corallicola NBRC 107790: 7 reactions and 4 genes.
The model file names no subsystems; reactions are grouped by the subsystem or pathway that their identifiers have in BiGG, VMH, KEGG or MetaCyc, so a group may be only a fragment of its pathway.

1. Catechol 1,2-dioxygenase;, EC 1.13.11.1
   O2 + Catechol -> 2 H+ + Cis,cis-Muconate  (cytosol)

2. Muconate cycloisomerase, EC 5.5.1.1
   H+ + Cis,cis-Muconate <-> Mucolactone  (cytosol)
   Genes: WP_068257496.1

3. Mucolactone isomerase, EC 5.3.3.4
   Mucolactone <-> 5-Oxo-4,5-dihydrofuran-2-acetate  (cytosol)

4. 3-oxoadipate enol-lactone hydrolase, EC 3.1.1.24
   H2O + 5-Oxo-4,5-dihydrofuran-2-acetate -> H+ + 3-Oxoadipate  (cytosol)
   Genes: WP_068254325.1 or WP_068257339.1

5. 3-oxoadipate CoA-transferase, EC 2.8.3.6
   Succinyl-CoA + 3-Oxoadipate -> 3-Oxoadipyl-CoA + Succinate  (cytosol)

6. Feruloyl coenzyme A synthetase  AMP forming, EC 6.2.1.34
   ATP + CoA + Ferulate -> AMP + Diphosphate + Feruloyl-CoA  (cytosol)
   Genes: WP_068255335.1

7. Enoyl coa hydratasealdolase, EC 4.1.2.41
   H2O + Feruloyl-CoA -> Acetyl-CoA + Vanillin  (cytosol)

Subsystem: Aromatic Compounds Degradation, B Ketoadipate pathway